CDP-diacylglycerol biosynthesis in Nocardia puris

Class: Phospholipid metabolism. Proteins placed by automatic annotation (unreviewed entries).

Sub-pathway: CDP-diacylglycerol from sn-glycerol 3-phosphate
Step 3 of 3: phosphatidate cytidylyltransferase (EC 2.7.7.41). Genes: DFR74_101701 (A0A366E3J8)
  a 1,2-diacyl-sn-glycero-3-phosphate + CTP + H(+) = a CDP-1,2-diacyl-sn-glycerol + diphosphate [RHEA:16229]
